Lipoic acid metabolism - Aneurinibacillus uraniidurans
KEGG pathway aud00785
Organism: Aneurinibacillus uraniidurans (Prokaryotes > Bacteria > Bacilli > Aneurinibacillus)
Genes are placed on KEGG's reference pathway by orthology. The organism may not use every step.
Only part of this genome's gene assignments is listed here.
Class: Metabolism > Metabolism of cofactors and vitamins

Pyruvate oxidation, pyruvate => acetyl-CoA (module M00307, complete in this genome)
(1) Pyruvate + Thiamin diphosphate => 2-(alpha-Hydroxyethyl)thiamine diphosphate. Pyruvate + Thiamin diphosphate <=> 2-(alpha-Hydroxyethyl)thiamine diphosphate + CO2 (R00014, EC 1.2.4.1). Catalysed by pyruvate dehydrogenase E1 component subunit alpha: pdhA (PO771_04620); pyruvate dehydrogenase E1 component subunit beta: PO771_04625.
(2) 2-(alpha-Hydroxyethyl)thiamine diphosphate + Enzyme N6-(lipoyl)lysine <=> [Dihydrolipoyllysine-residue acetyltransferase] S-acetyldihydrolipoyllysine + Thiamin diphosphate (R03270, EC 1.2.4.1). Catalysed by pyruvate dehydrogenase E1 component subunit alpha: pdhA; pyruvate dehydrogenase E1 component subunit beta: PO771_04625.
(3) [Dihydrolipoyllysine-residue acetyltransferase] S-acetyldihydrolipoyllysine => Acetyl-CoA + Enzyme N6-(dihydrolipoyl)lysine. Acetyl-CoA + Enzyme N6-(dihydrolipoyl)lysine <=> CoA + [Dihydrolipoyllysine-residue acetyltransferase] S-acetyldihydrolipoyllysine (R02569, EC 2.3.1.12). Catalysed by pyruvate dehydrogenase E2 component (dihydrolipoyllysine-residue acetyltransferase): PO771_16645.
  Alternative to steps 1-3: Pyruvate => Acetyl-CoA. Pyruvate + CoA + NAD+ <=> Acetyl-CoA + CO2 + NADH + H+ (R00209, EC 1.2.1.104). Catalysed by pyruvate dehydrogenase E1 component subunit alpha: pdhA; pyruvate dehydrogenase E1 component subunit beta: PO771_04625; dihydrolipoyl dehydrogenase: lpdA (PO771_04635), lpdA (PO771_13515), lpdA (PO771_16640); pyruvate dehydrogenase E2 component (dihydrolipoyllysine-residue acetyltransferase): PO771_16645.
(4) Enzyme N6-(dihydrolipoyl)lysine <=> Enzyme N6-(lipoyl)lysine. Enzyme N6-(dihydrolipoyl)lysine + NAD+ <=> Enzyme N6-(lipoyl)lysine + NADH + H+ (R07618, EC 1.8.1.4). Catalysed by dihydrolipoyl dehydrogenase: lpdA.

Glycine cleavage system (module M00621, partly present)
(1) Glycine + Lipoylprotein <=> [Protein]-S8-aminomethyldihydrolipoyllysine + CO2 (R03425, EC 1.4.4.2). Catalysed by glycine cleavage system P protein (glycine dehydrogenase) subunit 1: gcvPA (PO771_05680).
(2) [Protein]-S8-aminomethyldihydrolipoyllysine + Tetrahydrofolate <=> Dihydrolipoylprotein + 5,10-Methylenetetrahydrofolate + Ammonia (R04125, EC 2.1.2.10). Catalysed by glycine cleavage system T protein (aminomethyltransferase): gcvT (PO771_05675).
(3) Dihydrolipoylprotein <=> Lipoylprotein. Dihydrolipoylprotein + NAD+ <=> Lipoylprotein + NADH + H+ (R03815, EC 1.8.1.4). Catalysed by dihydrolipoyl dehydrogenase: lpdA.
(4) From the substrate of step 2: Glycine + Tetrahydrofolate => Ammonia + 5,10-Methylenetetrahydrofolate. Glycine + Tetrahydrofolate + NAD+ <=> 5,10-Methylenetetrahydrofolate + Ammonia + CO2 + NADH + H+ (R01221, EC 1.4.1.27). Catalysed by glycine cleavage system P protein (glycine dehydrogenase) subunit 1: gcvPA; dihydrolipoyl dehydrogenase: lpdA; glycine cleavage system T protein (aminomethyltransferase): gcvT; glycine cleavage system H protein: gcvH (PO771_02805).

Lipoic acid biosynthesis, plants and bacteria, octanoyl-ACP => dihydrolipoyl-E2/H (module M00881, partly present)
(1) Octanoyl-[acp] => [Lipoyl-carrier protein E2]-N6-octanoyl-L-lysine. Reaction R12427.
(2) [Lipoyl-carrier protein E2]-N6-octanoyl-L-lysine => Enzyme N6-(dihydrolipoyl)lysine. [Lipoyl-carrier protein E2]-N6-octanoyl-L-lysine + [Fe-S] cluster scaffold protein carrying a [4Fe-4S]2+ cluster + 2 S-Adenosyl-L-methionine + 2 Reduced [2Fe-2S] ferredoxin + 8 H+ <=> Enzyme N6-(dihydrolipoyl)lysine + [Fe-S] cluster scaffold protein + 2 Hydrogen sulfide + 4 Fe2+ + 2 L-Methionine + 2 5'-Deoxyadenosine + 2 Oxidized [2Fe-2S] ferredoxin (R12423, EC 2.8.1.8). Catalysed by lipoyl synthase: lipA (PO771_03070).
(3) From the substrate of step 1: Octanoyl-[acp] => [Glycine cleavage system H]-N6-octanoyl-L-lysine. Reaction R12428.
(4) [Glycine cleavage system H]-N6-octanoyl-L-lysine => Dihydrolipoylprotein. [Glycine cleavage system H]-N6-octanoyl-L-lysine + [Fe-S] cluster scaffold protein carrying a [4Fe-4S]2+ cluster + 2 S-Adenosyl-L-methionine + 2 Reduced [2Fe-2S] ferredoxin + 8 H+ <=> Dihydrolipoylprotein + [Fe-S] cluster scaffold protein + 2 Hydrogen sulfide + 4 Fe2+ + 2 L-Methionine + 2 5'-Deoxyadenosine + 2 Oxidized [2Fe-2S] ferredoxin (R12424, EC 2.8.1.8). Catalysed by lipoyl synthase: lipA.

Further reactions
  Links Enzyme N6-(dihydrolipoyl)lysine + 2-Methylpropanoyl-CoA and [Dihydrolipoyllysine-residue (2-methylpropanoyl)transferase] S-(2-methylpropanoyl)dihydrolipoyllysine. 2-Methylpropanoyl-CoA + Enzyme N6-(dihydrolipoyl)lysine <=> CoA + [Dihydrolipoyllysine-residue (2-methylpropanoyl)transferase] S-(2-methylpropanoyl)dihydrolipoyllysine (R02662, EC 2.3.1.168). Catalysed by 2-oxoisovalerate dehydrogenase E2 component (dihydrolipoyl transacylase): PO771_13500.
  Links Enzyme N6-(dihydrolipoyl)lysine + (S)-2-Methylbutanoyl-CoA and [Dihydrolipoyllysine-residue (2-methylpropanoyl)transferase] S-(2-methylbutanoyl)dihydrolipoyllysine. (S)-2-Methylbutanoyl-CoA + Enzyme N6-(dihydrolipoyl)lysine <=> CoA + [Dihydrolipoyllysine-residue (2-methylpropanoyl)transferase] S-(2-methylbutanoyl)dihydrolipoyllysine (R03174, EC 2.3.1.168). Catalysed by 2-oxoisovalerate dehydrogenase E2 component (dihydrolipoyl transacylase): PO771_13500.
  Links Enzyme N6-(dihydrolipoyl)lysine + 3-Methylbutanoyl-CoA and [Dihydrolipoyllysine-residue (2-methylpropanoyl)transferase] S-(3-methylbutanoyl)dihydrolipoyllysine. 3-Methylbutanoyl-CoA + Enzyme N6-(dihydrolipoyl)lysine <=> CoA + [Dihydrolipoyllysine-residue (2-methylpropanoyl)transferase] S-(3-methylbutanoyl)dihydrolipoyllysine (R04097, EC 2.3.1.168). Catalysed by 2-oxoisovalerate dehydrogenase E2 component (dihydrolipoyl transacylase): PO771_13500.

Modules complete in this genome
  Pyruvate oxidation, pyruvate => acetyl-CoA (M00307)
  Lipoic acid biosynthesis, animals and bacteria, octanoyl-ACP => dihydrolipoyl-H => dihydrolipoyl-E2 (M00883)
